Glyma.13G280000 targets
Glycine max, PlantRegMap

Method: promoter motif matches that lie in conserved elements or pass the FunTFBS conservation filter

Targets with a functional binding site (FunTFBS) (50):
Glyma.01G166800, Glyma.02G059300, Glyma.02G161100, Glyma.02G243300, Glyma.02G298300, Glyma.03G234800, Glyma.04G150700, Glyma.04G194700, Glyma.05G002700, Glyma.05G009700, Glyma.05G066300, Glyma.05G082400, Glyma.05G241500, Glyma.06G316300, Glyma.07G132600, Glyma.07G199700, Glyma.07G235400, Glyma.08G048800, Glyma.08G066300, Glyma.08G123000, Glyma.08G137200, Glyma.08G285900, Glyma.09G171000, Glyma.09G173500, Glyma.09G280100,
Glyma.10G078100, Glyma.10G147200, Glyma.10G224500, Glyma.11G249900, Glyma.12G174700, Glyma.12G207500, Glyma.13G225700, Glyma.13G234700, Glyma.13G246600, Glyma.13G293600, Glyma.13G307100, Glyma.14G025000, Glyma.14G026500, Glyma.15G000400, Glyma.15G067300, Glyma.16G084700, Glyma.17G041200, Glyma.17G116900, Glyma.18G019300, Glyma.19G002900, Glyma.19G013700, Glyma.19G162400, Glyma.20G135900, Glyma.U005100, Glyma.U015300

Targets with a motif in a conserved element (256):
Glyma.03G208600 Glyma.18G089900 Glyma.06G290200 Glyma.17G186400 Glyma.10G248500 Glyma.07G181700 Glyma.05G092100 Glyma.14G051200 Glyma.05G179600 Glyma.19G056400 Glyma.15G065400 Glyma.09G160600 Glyma.04G215300 Glyma.05G115200 Glyma.05G027900 Glyma.15G272600 Glyma.11G005700 Glyma.16G071700 Glyma.11G176100 Glyma.17G228800 Glyma.13G346100 Glyma.13G011500 Glyma.05G190900 Glyma.02G187900 Glyma.17G039400
Glyma.10G016300 Glyma.09G016600 Glyma.12G014600 Glyma.13G031100 Glyma.14G067700 Glyma.11G016300 Glyma.04G170600 Glyma.12G163100 Glyma.11G028000 Glyma.17G088300 Glyma.08G150000 Glyma.13G012900 Glyma.20G089100 Glyma.08G055900 Glyma.18G018100 Glyma.03G114000 Glyma.11G138500 Glyma.17G107000 Glyma.13G023200 Glyma.15G030000 Glyma.11G109100 Glyma.13G088400 Glyma.01G082000 Glyma.16G153700 Glyma.02G114300
Glyma.19G230600 Glyma.08G214000 Glyma.06G106900 Glyma.11G162800 Glyma.05G233700 Glyma.14G170400 Glyma.19G139200 Glyma.04G216100 Glyma.08G068100 Glyma.14G142900 Glyma.18G171700 Glyma.11G086900 Glyma.04G027800 Glyma.15G225500 Glyma.15G068600 Glyma.08G335900 Glyma.13G282900 Glyma.05G122900 Glyma.02G241000 Glyma.10G050100 Glyma.02G226800 Glyma.02G143100 Glyma.16G106400 Glyma.14G103000 Glyma.08G336400
Glyma.04G086100 Glyma.12G013100 Glyma.06G221600 Glyma.10G025400 Glyma.14G152800 Glyma.05G051000 Glyma.13G245100 Glyma.07G021300 Glyma.03G148500 Glyma.02G094200 Glyma.09G129000 Glyma.07G134100 Glyma.12G208600 Glyma.03G108800 Glyma.14G193800 Glyma.14G088300 Glyma.17G209300 Glyma.05G099100 Glyma.10G241200 Glyma.20G145600 Glyma.05G013600 Glyma.19G202800 Glyma.19G261800 Glyma.09G003700 Glyma.14G167800
Glyma.09G057600 Glyma.10G183700 Glyma.02G200800 Glyma.06G155200 Glyma.06G033300 Glyma.01G213900 Glyma.08G184500 Glyma.10G218700 Glyma.09G113500 Glyma.08G122400 Glyma.16G042900 Glyma.17G066700 Glyma.08G353700 Glyma.06G193000 Glyma.02G132500 Glyma.03G195800 Glyma.05G008700 Glyma.06G254200 Glyma.20G216300 Glyma.15G062100 Glyma.18G177400 Glyma.18G109100 Glyma.12G005200 Glyma.03G212000 Glyma.16G069300
Glyma.14G171800 Glyma.08G008200 Glyma.10G197500 Glyma.16G210100 Glyma.18G044200 Glyma.13G020000 Glyma.20G131700 Glyma.02G150200 Glyma.13G011700 Glyma.04G251400 Glyma.12G238800 Glyma.08G287900 Glyma.13G252900 Glyma.09G151900 Glyma.17G147100 Glyma.11G238000 Glyma.14G158800 Glyma.08G359100 Glyma.10G040300 Glyma.14G056000 Glyma.03G042000 Glyma.01G048800 Glyma.07G198200 Glyma.03G028800 Glyma.04G222800
Glyma.20G056100 Glyma.08G078000 Glyma.13G324900 Glyma.18G071000 Glyma.07G120100 Glyma.09G067800 Glyma.10G281400 Glyma.04G145300 Glyma.18G133300 Glyma.10G123200 Glyma.05G007100 Glyma.20G176200 Glyma.10G070000 Glyma.19G093700 Glyma.02G163300 Glyma.09G116400 Glyma.20G027100 Glyma.08G048000 Glyma.07G241000 Glyma.06G125100 Glyma.11G109800 Glyma.11G247600 Glyma.13G157200 Glyma.06G285900 Glyma.17G082600
Glyma.07G136400 Glyma.02G219800 Glyma.15G270000 Glyma.18G090400 Glyma.10G281900 Glyma.03G060000 Glyma.05G040500 Glyma.19G223400 Glyma.01G098200 Glyma.06G189300 Glyma.15G241200 Glyma.15G028200 Glyma.13G013500 Glyma.15G110200 Glyma.06G153500 Glyma.12G116800 Glyma.08G297700 Glyma.08G290800 Glyma.09G005600 Glyma.01G169000 Glyma.12G147200 Glyma.07G045100 Glyma.02G002200 Glyma.20G097700 Glyma.09G096100
Glyma.06G237200 Glyma.15G270100 Glyma.13G015600 Glyma.13G255400 Glyma.18G203300 Glyma.18G066100 Glyma.19G022400 Glyma.06G067700 Glyma.02G248800 Glyma.10G008600 Glyma.14G214500 Glyma.16G202500 Glyma.07G129000 Glyma.02G244600 Glyma.12G198200 Glyma.07G088400 Glyma.13G019400 Glyma.01G238500 Glyma.15G232200 Glyma.09G070600 Glyma.19G256300 Glyma.10G165400 Glyma.11G198500 Glyma.20G153100 Glyma.09G169200
Glyma.06G217700 Glyma.15G063800 Glyma.06G111300 Glyma.20G087200 Glyma.18G200100 Glyma.17G084700 Glyma.04G254100 Glyma.07G210000 Glyma.10G192500 Glyma.20G192900 Glyma.07G148900 Glyma.20G107400 Glyma.11G179800 Glyma.02G007900 Glyma.11G053300 Glyma.03G061600 Glyma.11G076500 Glyma.13G020900 Glyma.06G131000 Glyma.01G098300 Glyma.05G038700 Glyma.11G237600 Glyma.01G231200 Glyma.02G015900 Glyma.20G186500
Glyma.17G019600 Glyma.09G183000 Glyma.08G196500 Glyma.12G049300 Glyma.13G252800 Glyma.12G155200
